Pathway: Ribosome - Clostridium cellulovorans
KEGG pathway ccb03010
Organism: Clostridium cellulovorans (Prokaryotes > Bacteria > Clostridia > Clostridium)
Projected from a reference pathway through KEGG orthologs, so not all of it need apply to this organism.
Class: Genetic Information Processing > Translation

[Genes]
Clocel_1539: RNA binding S1 domain protein [K02945]
Clocel_1774: ribosomal protein S2 [K02967]
Clocel_3727: ribosomal protein S3 [K02982]
Clocel_3705: ribosomal protein S4 [K02986]
Clocel_3716: ribosomal protein S5 [K02988]
Clocel_4368: ribosomal protein S6 [K02990]
Clocel_3737: ribosomal protein S7 [K02992]
Clocel_3719: ribosomal protein S8 [K02994]
Clocel_3697: ribosomal protein S9 [K02996]
Clocel_3734: ribosomal protein S10 [K02946]
Clocel_3706: 30S ribosomal protein S11 [K02948]
Clocel_3738: ribosomal protein S12 [K02950]
Clocel_3707: 30S ribosomal protein S13 [K02952]
Clocel_3720: ribosomal protein S14 [K02954]
Clocel_1793: ribosomal protein S15 [K02956]
Clocel_1903: ribosomal protein S16 [K02959]
Clocel_3724: 30S ribosomal protein S17 [K02961]
Clocel_4366: ribosomal protein S18 [K02963]
Clocel_3729: ribosomal protein S19 [K02965]
Clocel_1409: ribosomal protein S20 [K02968]
Clocel_1443: ribosomal protein S21 [K02970]
Clocel_3744: ribosomal protein L1 [K02863]
Clocel_3730: ribosomal protein L2 [K02886]
Clocel_3733: 50S ribosomal protein L3 [K02906]
Clocel_3732: ribosomal protein L4/L1e [K02926]
Clocel_3721: 50S ribosomal protein L5 [K02931]
Clocel_3718: ribosomal protein L6 [K02933]
Clocel_3742: ribosomal protein L7/L12 [K02935]
Clocel_4361: ribosomal protein L9 [K02939]
Clocel_3743: ribosomal protein L10 [K02864]
Clocel_3745: ribosomal protein L11 [K02867]
Clocel_3698: ribosomal protein L13 [K02871]
Clocel_3723: ribosomal protein L14 [K02874]
Clocel_3714: ribosomal protein L15 [K02876]
Clocel_3726: ribosomal protein L16 [K02878]
Clocel_3703: ribosomal protein L17 [K02879]
Clocel_3717: ribosomal protein L18 [K02881]
Clocel_1907: ribosomal protein L19 [K02884]
Clocel_2008: ribosomal protein L20 [K02887]
Clocel_2752: ribosomal protein L21 [K02888]
Clocel_3728: ribosomal protein L22 [K02890]
Clocel_3731: Ribosomal protein L25/L23 [K02892]
Clocel_3722: ribosomal protein L24 [K02895]
Clocel_2750: ribosomal protein L27 [K02899]
Clocel_1882: ribosomal protein L28 [K02902]
Clocel_3725: ribosomal protein L29 [K02904]
Clocel_3715: ribosomal protein L30 [K02907]
Clocel_3071: ribosomal protein L31 [K02909]
Clocel_1894: ribosomal protein L32 [K02911]
Clocel_3748: ribosomal protein L33 [K02913]
Clocel_4389: ribosomal protein L34 [K02914]
Clocel_2007: ribosomal protein L35 [K02916]
Clocel_3708: ribosomal protein L36 [K02919]
Clocel_3739: ribosomal protein L7Ae/L30e/S12e/Gadd45 [K07590]
Clocel_R0026: 16S ribosomal RNA [K01977]
Clocel_R0030: 16S ribosomal RNA [K01977]
Clocel_R0022: 16S ribosomal RNA [K01977]
Clocel_R0013: 16S ribosomal RNA [K01977]
Clocel_R0094: 16S ribosomal RNA [K01977]
Clocel_R0001: 16S ribosomal RNA [K01977]
Clocel_R0018: 16S ribosomal RNA [K01977]
Clocel_R0081: 16S ribosomal RNA [K01977]
Clocel_R0035: 16S ribosomal RNA [K01977]
Clocel_R0091: 23S ribosomal RNA [K01980]
Clocel_R0027: 23S ribosomal RNA [K01980]
Clocel_R0002: 23S ribosomal RNA [K01980]
Clocel_R0023: 23S ribosomal RNA [K01980]
Clocel_R0078: 23S ribosomal RNA [K01980]
Clocel_R0014: 23S ribosomal RNA [K01980]
Clocel_R0036: 23S ribosomal RNA [K01980]
Clocel_R0019: 23S ribosomal RNA [K01980]
Clocel_R0031: 23S ribosomal RNA [K01980]
Clocel_R0003: 5S ribosomal RNA [K01985]
Clocel_R0090: 5S ribosomal RNA [K01985]
Clocel_R0032: 5S ribosomal RNA [K01985]
Clocel_R0077: 5S ribosomal RNA [K01985]
Clocel_R0037: 5S ribosomal RNA [K01985]
Clocel_R0024: 5S ribosomal RNA [K01985]
Clocel_R0028: 5S ribosomal RNA [K01985]
Clocel_R0015: 5S ribosomal RNA [K01985]
Clocel_R0020: 5S ribosomal RNA [K01985]
Clocel_R0097: 5S ribosomal RNA [K01985]
